beta-Alanine metabolism - Pyrococcus furiosus DSM 3638
KEGG pathway pfu00410
Organism: Pyrococcus furiosus DSM 3638 (Prokaryotes > Archaea > Methanobacteriota > Pyrococcus)
Derived from the reference map by orthology, which does not show that the pathway is active here.
Class: Metabolism > Metabolism of other amino acids

Reactions
  beta-Alanine <=> 3-Oxopropanoate. beta-Alanine + 2-Oxoglutarate <=> 3-Oxopropanoate + L-Glutamate (R00908, EC 2.6.1.19). Catalysed by 4-aminobutyrate aminotransferase: PF0513, PF1232, PF1421.
  beta-Alanine => D-4'-Phosphopantothenate. ATP + (R)-4-Phosphopantoate + beta-Alanine <=> AMP + Diphosphate + D-4'-Phosphopantothenate (R09379, EC 6.3.2.36). Catalysed by 4-phosphopantoate---beta-alanine ligase: PF1387.
  L-Aspartate => beta-Alanine. L-Aspartate <=> beta-Alanine + CO2 (R00489, EC 4.1.1.11). Catalysed by tyrosine decarboxylase / aspartate 1-decarboxylase: PF1159.
